Organism: Petrotoga halophila DSM 16923. Proteins placed by automatic annotation (unreviewed entries).

Member: UDP-N-acetylglucosamine diphosphorylase (EC 2.7.7.23); glucosamine-1-phosphate N-acetyltransferase (EC 2.3.1.157). Genes: glmU (AA81_09090, A0A2S5EG36)
  N-acetyl-alpha-D-glucosamine 1-phosphate + UTP + H(+) = UDP-N-acetyl-alpha-D-glucosamine + diphosphate [RHEA:13509]
  alpha-D-glucosamine 1-phosphate + acetyl-CoA = N-acetyl-alpha-D-glucosamine 1-phosphate + CoA + H(+) [RHEA:13725]

Pathway: LPS lipid A biosynthesis (bacterial outer membrane biogenesis) in Petrotoga halophila DSM 16923.
